Sh3d19
Organism: Rattus norvegicus (translated from human by orthology)
Evidence: text mining, prediction, high-throughput screens or automatic expansion of pathway diagrams; not curated as such by hand
Identifier: A0A8I6A086

Text-mined or predicted regulation:
Transcription factors without a cited paper, each regulates transcription of Sh3d19: A0A8I5ZMQ8, Foxa1, Gata2 [PAZAR, DoRothEA confidence D]; A6IXY6, A6JX14, Fos, Fosl2, Hhex, Lef1, Maff, Sox13, Zhx2 [ReMap, DoRothEA confidence D]; Cdx2 [HOCOMOCO, ReMap, DoRothEA confidence C]; Hnf4a [PAZAR, ReMap, DoRothEA confidence B]; Mitf [ARACNe-GTEx, PAZAR, DoRothEA confidence D]